NADP biosynthesis

Organism: Brachypodium distachyon
Source: BrachypodiumCyc table of 20230103 (computationally predicted pathway/genome database)

Identifier: PWY-8148
Pathway class: NAD Metabolism
Linked pathways: NAD+ -> NAD Biosynthesis
Evidence in the reference record: experimental

Reaction steps:
1. NAD+ + ATP => H+ + NADP+ + ADP (EC 2.7.1, 2.7.1.23; NAD-KIN-RXN)
   enzyme: NAD kinase, encoded by Bradi2g26930, Bradi2g61240, Bradi4g23450, Bradi4g28380

Genes (4): Bradi2g26930, Bradi2g61240, Bradi4g23450, Bradi4g28380
